A KEGG organism pathway
Organism: Streptomyces californicus (Prokaryotes > Bacteria > Actinomycetota > Streptomyces)
Derived from the reference map by orthology, which does not show that the pathway is active here.
Only part of this genome's gene assignments is listed here.

## Reactions
- epsilon-Caprolactone => 6-Hydroxyhexanoic acid. epsilon-Caprolactone + H2O <=> 6-Hydroxyhexanoic acid (R03751, EC 3.1.1.17). Catalysed by gluconolactonase: I6J39_13910.
- 5-Carboxy-2-pentenoyl-CoA => (3S)-3-Hydroxyadipyl-CoA. 5-Carboxy-2-pentenoyl-CoA + H2O <=> (3S)-3-Hydroxyadipyl-CoA (R06942, EC 4.2.1.17). Catalysed by enoyl-CoA hydratase: I6J39_25340, I6J39_29905; 3-hydroxyacyl-CoA dehydrogenase / enoyl-CoA hydratase / 3-hydroxybutyryl-CoA epimerase: I6J39_29575, I6J39_31240.
- (3S)-3-Hydroxyadipyl-CoA => 3-Oxoadipyl-CoA. (3S)-3-Hydroxyadipyl-CoA + NAD+ <=> 3-Oxoadipyl-CoA + NADH + H+ (R06941, EC 1.1.1.35). Catalysed by 3-hydroxyacyl-CoA dehydrogenase / enoyl-CoA hydratase / 3-hydroxybutyryl-CoA epimerase: I6J39_29575, I6J39_31240.

This pathway is Caprolactam degradation - Streptomyces californicus.
KEGG pathway scal00930
Class: Metabolism > Xenobiotics biodegradation and metabolism
